# Photosynthesis > photophosphorylation > photosystem II > photosynthetic acclimation > non-photochemical quenching (NPQ) > qH-type antenna quenching > regulatory protein (SOQ1)

Organism: Physcomitrium patens
Source: MapMan bin assignment (MapMan store resource 542)

Genes assigned to this bin (2):
- pp3c21_18980v3.1
- pp3c22_14790v3.1

Identifier: 1.1.1.5.3.2.2
Parent bin: Photosynthesis > photophosphorylation > photosystem II > photosynthetic acclimation > non-photochemical quenching (NPQ) > qH-type antenna quenching
